tRNA modification in Saccharibacillus brassicae ATSA2

Genome GCF_006542275.1 (Bacilli); 42 of 67 orthologous groups present.

- DusA, tRNA-dihydrouridine synthase (COG0042; EC 1.3.1.91): FFV09_RS10915 (WP_141447860.1, 330 aa), FFV09_RS14650 (WP_141448512.1, 320 aa)
  (1) 5,6-dihydrouridine(20) in tRNA + NADP(+) = uridine(20) in tRNA + NADPH + H(+). (2) 5,6-dihydrouridine(20) in tRNA + NAD(+) = uridine(20) in tRNA + NADH + H(+)
- MiaA, tRNA A37 N6-isopentenylltransferase MiaA (COG0324; EC 2.5.1.75): FFV09_RS23185 (WP_141450075.1, 326 aa)
  adenosine(37) in tRNA + dimethylallyl diphosphate = N(6)-dimethylallyladenosine(37) in tRNA + diphosphate
- MiaB, tRNA A37 methylthiotransferase MiaB (COG0621; EC 2.8.4.3): FFV09_RS03060 (WP_141446320.1, 447 aa)
  N(6)-dimethylallyladenosine(37) in tRNA + (sulfur carrier)-SH + AH2 + 2 S-adenosyl-L-methionine = 2-methylsulfanyl-N(6)-dimethylallyladenosine(37) in tRNA + (sulfur carrier)-H + 5'-deoxyadenosine + L-methionine + A + S-adenosyl-L-homocysteine + 2 H(+)
- TsaB, tRNA A37 threonylcarbamoyladenosine modification protein TsaB (COG1214): FFV09_RS16635 (WP_141448871.1, 268 aa)
- TsaC, tRNA A37 threonylcarbamoyladenosine synthetase subunit TsaC/SUA5/YrdC (COG0009; EC 2.7.7.87): FFV09_RS24105 (WP_246098506.1, 470 aa)
  L-threonine + hydrogencarbonate + ATP = L-threonylcarbamoyladenylate + diphosphate + H2O
- TsaD, tRNA A37 threonylcarbamoyltransferase TsaD (COG0533; EC 2.3.1.234): FFV09_RS16645 (WP_141448873.1, 351 aa)
  L-threonylcarbamoyladenylate + adenosine(37) in tRNA = N(6)-L-threonylcarbamoyladenosine(37) in tRNA + AMP + H(+)
- TsaE, tRNA A37 threonylcarbamoyladenosine biosynthesis protein TsaE (COG0802): FFV09_RS16630 (WP_246098366.1, 162 aa)
- TcdA, tRNA A37 threonylcarbamoyladenosine dehydratase (COG1179): FFV09_RS03760 (WP_141446442.1, 255 aa)
- Trm11, tRNA G10 N-methylase Trm11 (COG1041; EC 2.1.1.214): FFV09_RS16895 (WP_141448917.1, 311 aa)
  guanosine(10) in tRNA + S-adenosyl-L-methionine = N(2)-methylguanosine(10) in tRNA + S-adenosyl-L-homocysteine + H(+)
- TrmB, tRNA G46 N7-methylase TrmB (COG0220; EC 2.1.1.33): FFV09_RS17400 (WP_141449000.1, 266 aa)
  guanosine(46) in tRNA + S-adenosyl-L-methionine = N(7)-methylguanosine(46) in tRNA + S-adenosyl-L-homocysteine
- TrmD, tRNA G37 N-methylase TrmD (COG0336; EC 2.1.1.228): FFV09_RS19440 (WP_141449369.1, 266 aa)
  guanosine(37) in tRNA + S-adenosyl-L-methionine = N(1)-methylguanosine(37) in tRNA + S-adenosyl-L-homocysteine + H(+)
- MnmA, tRNA U34 2-thiouridine synthase MnmA/TrmU, contains the PP-loop ATPase domain (COG0482; EC 2.8.1.13): FFV09_RS03735 (WP_141446437.1, 379 aa)
  S-sulfanyl-L-cysteinyl-[protein] + uridine(34) in tRNA + AH2 + ATP = 2-thiouridine(34) in tRNA + L-cysteinyl-[protein] + A + AMP + diphosphate + H(+)
- MnmE, tRNA U34 5-carboxymethylaminomethyl modifying GTPase MnmE/TrmE (COG0486): FFV09_RS10605 (WP_141447807.1, 458 aa)
- MnmG, tRNA U34 5-carboxymethylaminomethyl modifying enzyme MnmG/GidA (COG0445): FFV09_RS10600 (WP_141447806.1, 628 aa)
- PcnB, tRNA nucleotidyltransferase/poly(A) polymerase (COG0617; EC 2.7.7.72): FFV09_RS00610 (WP_246098436.1, 487 aa)
  a tRNA precursor + 2 CTP + ATP = a tRNA with a 3' CCA end + 3 diphosphate
- QueA, S-adenosylmethionine:tRNA-ribosyltransferase-isomerase (queuine synthetase) (COG0809; EC 2.4.99.17): FFV09_RS03855 (WP_141446460.1, 344 aa)
  7-aminomethyl-7-carbaguanosine(34) in tRNA + S-adenosyl-L-methionine = epoxyqueuosine(34) in tRNA + adenine + L-methionine + 2 H(+)
- QueC, 7-cyano-7-deazaguanine synthase (queuosine biosynthesis) (COG0603; EC 6.3.4.20): FFV09_RS16335 (WP_141448819.1, 220 aa)
  7-carboxy-7-carbaguanine + NH4(+) + 2 ATP = 7-cyano-7-carbaguanine + 2 AMP + 2 diphosphate + 2 H(+)
- QueD, 6-pyruvoyl-tetrahydropterin synthase (COG0720; EC 4.1.2.50): FFV09_RS16330 (WP_141448818.1, 167 aa)
  7,8-dihydroneopterin 3'-triphosphate + H2O = 6-carboxy-5,6,7,8-tetrahydropterin + triphosphate + acetaldehyde + 2 H(+)
- QueE, 7-carboxy-7-deazaguanine synthase NrdG/QueE (COG0602; EC:4.3.99.3): FFV09_RS13480 (WP_141448314.1, 177 aa), FFV09_RS16325 (WP_141448817.1, 247 aa)
  6-carboxy-5,6,7,8-tetrahydropterin + H(+) = 7-carboxy-7-carbaguanine + NH4(+)
- QueFC, NADPH-dependent 7-cyano-7-deazaguanine reductase QueF, C-terminal domain (COG0780; EC 1.7.1.13): FFV09_RS16320 (WP_141448816.1, 165 aa)
  7-aminomethyl-7-carbaguanine + 2 NADP(+) = 7-cyano-7-carbaguanine + 2 NADPH + 3 H(+)
- SelU, tRNA 2-selenouridine synthase SelU, contains rhodanese domain (COG2603; EC 2.5.1.-): FFV09_RS15060 (WP_141448590.1, 346 aa)
- SpoU, tRNA G18 (ribose-2'-O)-methylase SpoU (COG0566; EC 2.1.1.34): FFV09_RS06720 (WP_141447146.1, 266 aa), FFV09_RS07795 (WP_141447304.1, 248 aa)
  guanosine(18) in tRNA + S-adenosyl-L-methionine = 2'-O-methylguanosine(18) in tRNA + S-adenosyl-L-homocysteine + H(+)
- RluF, tRNA(Tyr)-35 pseudouridylate synthase RluF (COG1187): FFV09_RS00865 (WP_141445920.1, 249 aa), FFV09_RS09325 (WP_141447581.1, 252 aa), FFV09_RS14995 (WP_141448578.1, 230 aa), FFV09_RS18710 (WP_141449234.1, 253 aa)
- Tgt, Queuine/archaeosine tRNA-ribosyltransferase (COG0343; EC 2.4.2.29): FFV09_RS03850 (WP_141446459.1, 379 aa)
  7-aminomethyl-7-carbaguanine + guanosine(34) in tRNA = 7-aminomethyl-7-carbaguanosine(34) in tRNA + guanine
- Thg1, tRNA(His) 5'-end guanylyltransferase (COG4021; EC 2.7.7.79): FFV09_RS04480 (WP_141446564.1, 247 aa)
  a 5'-end ribonucleotide-tRNA(His) + GTP + ATP + H2O = a 5'-end phospho-guanosine-ribonucleotide-tRNA(His) + AMP + 2 diphosphate + H(+)
- TilS, tRNA(Ile)-lysidine synthase TilS/MesJ or tRNA-C32 2-thiocytidine synthase TtcA (COG0037; EC 6.3.4.19;EC 2.8.1.-): FFV09_RS10855 (WP_246098527.1, 476 aa)
  cytidine(34) in tRNA(Ile2) + L-lysine + ATP = lysidine(34) in tRNA(Ile2) + AMP + diphosphate + H(+)
- TmcAL, tRNA(Met) C34-N4-acetylcytidine synthase TmcAL (COG1323; EC 6.3.4.-): FFV09_RS19345 (WP_141449353.1, 414 aa)
- Trm4, tRNA-C34 or C48 C5-methylase Trm4/Trm9 (COG0144; EC:2.1.1.229;EC 2.1.1.-): FFV09_RS18705 (WP_141449233.1, 555 aa)
  5-(carboxymethyl)uridine(34) in tRNA + S-adenosyl-L-methionine = 5-(2-methoxy-2-oxoethyl)uridine(34) in tRNA + S-adenosyl-L-homocysteine
- Trm5, tRNA-G37 N-methylase Trm5 (COG2520; EC 2.1.1.228): FFV09_RS08280 (WP_141447394.1, 262 aa)
  guanosine(37) in tRNA + S-adenosyl-L-methionine = N(1)-methylguanosine(37) in tRNA + S-adenosyl-L-homocysteine + H(+)
- TrmA, tRNA/tmRNA/rRNA uracil-C5-methylase, TrmA/RlmC/RlmD family (COG2265; EC 2.1.1.35;EC 2.1.1.189;EC 2.1.1.190): FFV09_RS14455 (WP_141448474.1, 659 aa), FFV09_RS14645 (WP_281288500.1, 519 aa)
  uridine(54) in tRNA + S-adenosyl-L-methionine = 5-methyluridine(54) in tRNA + S-adenosyl-L-homocysteine + H(+); uridine(747) in 23S rRNA + S-adenosyl-L-methionine = 5-methyluridine(747) in 23S rRNA + S-adenosyl-L-homocysteine + H(+); uridine(1939) in 23S rRNA + S-adenosyl-L-methionine = 5-methyluridine(1939) in 23S rRNA + S-adenosyl-L-homocysteine + H(+)
- TrmFO, Folate-dependent tRNA-U54 methylase TrmFO/GidA (COG1206; EC 2.1.1.74): FFV09_RS19515 (WP_141449382.1, 444 aa)
  (1) uridine(54) in tRNA + (6R)-5,10-methylene-5,6,7,8-tetrahydrofolate + NADH + H(+) = 5-methyluridine(54) in tRNA + (6S)-5,6,7,8-tetrahydrofolate + NAD(+). (2) uridine(54) in tRNA + (6R)-5,10-methylene-5,6,7,8-tetrahydrofolate + NADPH + H(+) = 5-methyluridine(54) in tRNA + (6S)-5,6,7,8-tetrahydrofolate + NADP(+)
- Dcm, tRNA-C38 C5-methylase DNMT2/TRDMT1 (COG0270; EC 2.1.1.204): FFV09_RS15905 (WP_141448738.1, 367 aa), FFV09_RS23025 (WP_141450027.1, 600 aa)
  cytidine(38) in tRNA + S-adenosyl-L-methionine = 5-methylcytidine(38) in tRNA + S-adenosyl-L-homocysteine + H(+)
- CmoB, tRNA-U34 carboxymethyltransferase CmoB (COG0500; EC 2.5.1.-): FFV09_RS06995 (WP_141447181.1, 392 aa)
- CmoM, tRNA-U34 5-carboxymethoxyuridine methylase CmoM (COG2227; EC:2.1.1.-): FFV09_RS08015 (WP_141447341.1, 385 aa), FFV09_RS15110 (WP_141448600.1, 443 aa), FFV09_RS20905 (WP_141449633.1, 295 aa), FFV09_RS20980 (WP_141449648.1, 272 aa), FFV09_RS22070 (WP_141449851.1, 306 aa)
- TapT, tRNA-U47 aminocarboxypropyltransferase TapT (COG1187; EC:2.5.1.25): FFV09_RS00865 (WP_141445920.1, 249 aa), FFV09_RS09325 (WP_141447581.1, 252 aa), FFV09_RS14995 (WP_141448578.1, 230 aa), FFV09_RS18710 (WP_141449234.1, 253 aa)
  a uridine in tRNA + S-adenosyl-L-methionine = a 3-[(3S)-3-amino-3-carboxypropyl]uridine in tRNA + S-methyl-5'-thioadenosine + H(+)
- TrmK, tRNA-A22 N1-methylase (COG2384; EC 2.1.1.217): FFV09_RS02930 (WP_141446295.1, 256 aa)
  adenosine(22) in tRNA + S-adenosyl-L-methionine = N(1)-methyladenosine(22) in tRNA + S-adenosyl-L-homocysteine + H(+)
- TrmL, tRNA(Leu) C34 or U34 (ribose-2'-O)-methylase TrmL, contains SPOUT domain (COG0219; EC 2.1.1.207): FFV09_RS17800 (WP_141449072.1, 155 aa)
  (1) cytidine(34) in tRNA + S-adenosyl-L-methionine = 2'-O-methylcytidine(34) in tRNA + S-adenosyl-L-homocysteine + H(+). (2) 5-carboxymethylaminomethyluridine(34) in tRNA(Leu) + S-adenosyl-L-methionine = 5-carboxymethylaminomethyl-2'-O-methyluridine(34) in tRNA(Leu) + S-adenosyl-L-homocysteine + H(+)
- TrmN6, tRNA1(Val) A37 N6-methylase TrmN6 (COG4123; EC 2.1.1.223): FFV09_RS10730 (WP_141447826.1, 254 aa), FFV09_RS23190 (WP_141450608.1, 258 aa)
  adenosine(37) in tRNA1(Val) + S-adenosyl-L-methionine = N(6)-methyladenosine(37) in tRNA1(Val) + S-adenosyl-L-homocysteine + H(+)
- TrmR, tRNA 5-hydroxyU34 O-methylase TrmR/YrrM (COG4122; EC 2.1.1.-): FFV09_RS02345 (WP_141446194.1, 221 aa), FFV09_RS18315 (WP_246098378.1, 218 aa)
- Trm14, tRNA-G6 N2-methylase Trm14 (COG0116; EC 2.1.1.256): FFV09_RS18310 (WP_141449167.1, 381 aa)
  guanosine(6) in tRNA + S-adenosyl-L-methionine = N(2)-methylguanosine(6) in tRNA + S-adenosyl-L-homocysteine + H(+)
- TruA, tRNA-U38,U39,U40 pseudouridine synthase TruA (COG0101; EC 5.4.99.12): FFV09_RS07550 (WP_141447270.1, 261 aa)
  uridine(38/39/40) in tRNA = pseudouridine(38/39/40) in tRNA
- TruB, tRNA-U55 pseudouridine synthase TruB (COG0130; EC 5.4.99.25): FFV09_RS19805 (WP_141449438.1, 304 aa)
  uridine(55) in tRNA = pseudouridine(55) in tRNA
Not found in this genome: MiaE (COG4445), Bud32 (COG3642), Pcc1 (COG2892), MnmC (COG4121), QueG (COG1600), CCA1 (COG1746), Cgi121 (COG1617), Gcd14 (COG2519), Pus10 (COG1258), SEN2 (COG1676), TadA (COG0590), Tan1 (COG1818), TiaS (COG1571), TmcA (COG1444), Trl1 (COG5324), Trm7 (COG0293), TrmJ (COG0565), TrmO (COG1720), TrmY (COG1901), Trm1 (COG1867), Trm10 (COG2419), TruD (COG0585), Tyw1 (COG0731), Tyw3 (COG1590),  (COG2117)
